Organism: Nicotiana tomentosiformis
Source: PlantRegMap

Genes with the motif in their promoter (1236):
LOC104084499, LOC104084525, LOC104084556, LOC104084592, LOC104084623, LOC104084655, LOC104084661, LOC104084732, LOC104084795, LOC104084848, LOC104084849, LOC104084924, LOC104084934, LOC104084946, LOC104085025, LOC104085034, LOC104085101, LOC104085104, LOC104085137, LOC104085196, LOC104085270, LOC104085294, LOC104085317, LOC104085328, LOC104085345,
LOC104085357, LOC104085394, LOC104085413, LOC104085415, LOC104085416, LOC104085462, LOC104085508, LOC104085570, LOC104085615, LOC104085642, LOC104085673, LOC104085686, LOC104085725, LOC104085767, LOC104085778, LOC104085804, LOC104085821, LOC104085835, LOC104085849, LOC104085862, LOC104085867, LOC104085868, LOC104085876, LOC104085907, LOC104085938,
LOC104085956, LOC104086097, LOC104086132, LOC104086171, LOC104086175, LOC104086197, LOC104086212, LOC104086261, LOC104086306, LOC104086315, LOC104086325, LOC104086403, LOC104086436, LOC104086439, LOC104086509, LOC104086511, LOC104086524, LOC104086526, LOC104086553, LOC104086557, LOC104086561, LOC104086562, LOC104086581, LOC104086665, LOC104086669,
LOC104086670, LOC104086706, LOC104086723, LOC104086803, LOC104086855, LOC104086908, LOC104086983, LOC104087009, LOC104087038, LOC104087041, LOC104087086, LOC104087109, LOC104087140, LOC104087156, LOC104087182, LOC104087188, LOC104087217, LOC104087282, LOC104087337, LOC104087345, LOC104087361, LOC104087409, LOC104087469, LOC104087491, LOC104087519,
LOC104087521, LOC104087569, LOC104087578, LOC104087618, LOC104087652, LOC104087689, LOC104087766, LOC104087793, LOC104087803, LOC104087888, LOC104087896, LOC104087909, LOC104087937, LOC104088015, LOC104088018, LOC104088094, LOC104088096, LOC104088118, LOC104088138, LOC104088161, LOC104088255, LOC104088293, LOC104088331, LOC104088338, LOC104088349,
LOC104088461, LOC104088520, LOC104088533, LOC104088577, LOC104088709, LOC104088721, LOC104088734, LOC104088798, LOC104088863, LOC104088901, LOC104088906, LOC104088938, LOC104088949, LOC104088956, LOC104089014, LOC104089039, LOC104089066, LOC104089075, LOC104089102, LOC104089224, LOC104089262, LOC104089291, LOC104089328, LOC104089385, LOC104089401,
LOC104089420, LOC104089446, LOC104089452, LOC104089477, LOC104089483, LOC104089585, LOC104089594, LOC104089628, LOC104089688, LOC104089759, LOC104089781, LOC104089821, LOC104089825, LOC104089885, LOC104089895, LOC104089926, LOC104089942, LOC104089954, LOC104089970, LOC104089976, LOC104089979, LOC104089990, LOC104090096, LOC104090135, LOC104090171,
LOC104090179, LOC104090184, LOC104090220, LOC104090252, LOC104090309, LOC104090313, LOC104090339, LOC104090371, LOC104090376, LOC104090435, LOC104090446, LOC104090466, LOC104090569, LOC104090586, LOC104090589, LOC104090596, LOC104090631, LOC104090660, LOC104090671, LOC104090731, LOC104090748, LOC104090750, LOC104090763, LOC104090811, LOC104090829,
LOC104090899, LOC104090918, LOC104091051, LOC104091052, LOC104091053, LOC104091078, LOC104091088, LOC104091097, LOC104091136, LOC104091149, LOC104091154, LOC104091169, LOC104091197, LOC104091224, LOC104091225, LOC104091242, LOC104091315, LOC104091322, LOC104091336, LOC104091343, LOC104091397, LOC104091427, LOC104091442, LOC104091468, LOC104091483,
LOC104091485, LOC104091559, LOC104091578, LOC104091607, LOC104091629, LOC104091632, LOC104091641, LOC104091661, LOC104091685, LOC104091717, LOC104091722, LOC104091732, LOC104091733, LOC104091752, LOC104091804, LOC104091809, LOC104091852, LOC104091999, LOC104092000, LOC104092032, LOC104092053, LOC104092078, LOC104092088, LOC104092130, LOC104092173,
LOC104092184, LOC104092225, LOC104092230, LOC104092263, LOC104092270, LOC104092299, LOC104092306, LOC104092323, LOC104092335, LOC104092370, LOC104092442, LOC104092443, LOC104092471, LOC104092480, LOC104092522, LOC104092555, LOC104092614, LOC104092678, LOC104092708, LOC104092730, LOC104092731, LOC104092777, LOC104092831, LOC104092916, LOC104092947,
LOC104092954, LOC104092987, LOC104093040, LOC104093041, LOC104093133, LOC104093143, LOC104093238, LOC104093273, LOC104093286, LOC104093339, LOC104093340, LOC104093351, LOC104093365, LOC104093422, LOC104093427, LOC104093512, LOC104093557, LOC104093566, LOC104093577, LOC104093585, LOC104093647, LOC104093662, LOC104093728, LOC104093743, LOC104093762,
LOC104093825, LOC104093826, LOC104093926, LOC104093944, LOC104093949, LOC104094031, LOC104094085, LOC104094094, LOC104094174, LOC104094196, LOC104094207, LOC104094219, LOC104094280, LOC104094318, LOC104094372, LOC104094414, LOC104094416, LOC104094429, LOC104094448, LOC104094469, LOC104094480, LOC104094485, LOC104094499, LOC104094545, LOC104094564,
LOC104094607, LOC104094614, LOC104094634, LOC104094641, LOC104094666, LOC104094706, LOC104094707, LOC104094717, LOC104094722, LOC104094725, LOC104094757, LOC104094761, LOC104094779, LOC104094845, LOC104094874, LOC104094875, LOC104094895, LOC104094904, LOC104094918, LOC104094932, LOC104094970, LOC104094983, LOC104095028, LOC104095046, LOC104095051,
LOC104095064, LOC104095122, LOC104095182, LOC104095185, LOC104095186, LOC104095190, LOC104095232, LOC104095268, LOC104095387, LOC104095407, LOC104095451, LOC104095510, LOC104095596, LOC104095613, LOC104095625, LOC104095632, LOC104095649, LOC104095656, LOC104095666, LOC104095707, LOC104095728, LOC104095780, LOC104095791, LOC104095807, LOC104095835,
LOC104095893, LOC104095918, LOC104095924, LOC104095958, LOC104095996, LOC104096045, LOC104096048, LOC104096051, LOC104096054, LOC104096139, LOC104096140, LOC104096296, LOC104096372, LOC104096389, LOC104096427, LOC104096486, LOC104096506, LOC104096530, LOC104096561, LOC104096570, LOC104096573, LOC104096587, LOC104096589, LOC104096628, LOC104096666,
LOC104096694, LOC104096729, LOC104096730, LOC104096827, LOC104096892, LOC104096957, LOC104096963, LOC104096966, LOC104096967, LOC104096986, LOC104096993, LOC104097004, LOC104097007, LOC104097017, LOC104097043, LOC104097097, LOC104097111, LOC104097211, LOC104097223, LOC104097225, LOC104097266, LOC104097273, LOC104097311, LOC104097326, LOC104097340,
LOC104097379, LOC104097390, LOC104097465, LOC104097500, LOC104097530, LOC104097579, LOC104097630, LOC104097709, LOC104097731, LOC104097741, LOC104097815, LOC104097833, LOC104097880, LOC104097925, LOC104097952, LOC104097982, LOC104098006, LOC104098008, LOC104098015, LOC104098021, LOC104098040, LOC104098041, LOC104098047, LOC104098072, LOC104098227,
LOC104098266, LOC104098286, LOC104098296, LOC104098309, LOC104098330, LOC104098364, LOC104098370, LOC104098394, LOC104098452, LOC104098571, LOC104098608, LOC104098701, LOC104098719, LOC104098791, LOC104098890, LOC104098910, LOC104098913, LOC104098920, LOC104099005, LOC104099052, LOC104099088, LOC104099160, LOC104099175, LOC104099186, LOC104099204,
LOC104099221, LOC104099228, LOC104099229, LOC104099250, LOC104099254, LOC104099259, LOC104099263, LOC104099327, LOC104099342, LOC104099384, LOC104099421, LOC104099472, LOC104099583, LOC104099641, LOC104099700, LOC104099725, LOC104099734, LOC104099770, LOC104099803, LOC104099823, LOC104099844, LOC104099864, LOC104099874, LOC104099876, LOC104099912,
LOC104099978, LOC104100044, LOC104100126, LOC104100132, LOC104100137, LOC104100233, LOC104100252, LOC104100339, LOC104100387, LOC104100425, LOC104100459, LOC104100460, LOC104100479, LOC104100533, LOC104100542, LOC104100579, LOC104100598, LOC104100612, LOC104100629, LOC104100670, LOC104100805, LOC104100820, LOC104100833, LOC104100874, LOC104101001,
LOC104101127, LOC104101164, LOC104101191, LOC104101208, LOC104101257, LOC104101265, LOC104101266, LOC104101296, LOC104101310, LOC104101314, LOC104101326, LOC104101345, LOC104101369, LOC104101405, LOC104101413, LOC104101414, LOC104101416, LOC104101433, LOC104101438, LOC104101454, LOC104101494, LOC104101506, LOC104101548, LOC104101561, LOC104101565,
LOC104101589, LOC104101635, LOC104101671, LOC104101685, LOC104101687, LOC104101733, LOC104101736, LOC104101740, LOC104101760, LOC104101778, LOC104101890, LOC104102137, LOC104102188, LOC104102194, LOC104102218, LOC104102247, LOC104102327, LOC104102347, LOC104102416, LOC104102444, LOC104102452, LOC104102464, LOC104102475, LOC104102492, LOC104102508,
LOC104102532, LOC104102544, LOC104102554, LOC104102590, LOC104102635, LOC104102662, LOC104102673, LOC104102676, LOC104102703, LOC104102715, LOC104102716, LOC104102725, LOC104102738, LOC104102743, LOC104102748, LOC104102773, LOC104102803, LOC104102817, LOC104102841, LOC104102869, LOC104102873, LOC104102912, LOC104102956, LOC104102969, LOC104103022,
LOC104103031, LOC104103046, LOC104103059, LOC104103068, LOC104103072, LOC104103073, LOC104103138, LOC104103146, LOC104103159, LOC104103199, LOC104103274, LOC104103382, LOC104103448, LOC104103534, LOC104103554, LOC104103557, LOC104103637, LOC104103644, LOC104103645, LOC104103646, LOC104103659, LOC104103667, LOC104103673, LOC104103676, LOC104103726,
LOC104103791, LOC104103804, LOC104103807, LOC104103811, LOC104103820, LOC104103821, LOC104103859, LOC104103874, LOC104103965, LOC104103977, LOC104103999, LOC104104065, LOC104104074, LOC104104076, LOC104104085, LOC104104114, LOC104104135, LOC104104148, LOC104104194, LOC104104220, LOC104104224, LOC104104282, LOC104104315, LOC104104342, LOC104104350,
LOC104104426, LOC104104441, LOC104104462, LOC104104583, LOC104104644, LOC104104788, LOC104104792, LOC104104808, LOC104104830, LOC104104879, LOC104104918, LOC104104931, LOC104104960, LOC104104979, LOC104104983, LOC104104984, LOC104105003, LOC104105005, LOC104105092, LOC104105107, LOC104105312, LOC104105379, LOC104105410, LOC104105453, LOC104105482,
LOC104105484, LOC104105538, LOC104105559, LOC104105566, LOC104105578, LOC104105590, LOC104105645, LOC104105668, LOC104105684, LOC104105713, LOC104105716, LOC104105724, LOC104105725, LOC104105759, LOC104105780, LOC104105794, LOC104105864, LOC104105906, LOC104105929, LOC104105937, LOC104105995, LOC104105996, LOC104106028, LOC104106139, LOC104106190,
LOC104106218, LOC104106247, LOC104106258, LOC104106261, LOC104106263, LOC104106267, LOC104106293, LOC104106294, LOC104106330, LOC104106336, LOC104106356, LOC104106378, LOC104106386, LOC104106429, LOC104106470, LOC104106488, LOC104106492, LOC104106563, LOC104106594, LOC104106600, LOC104106628, LOC104106672, LOC104106676, LOC104106702, LOC104106733,
LOC104106742, LOC104106756, LOC104106762, LOC104106811, LOC104106846, LOC104106913, LOC104106966, LOC104106973, LOC104106985, LOC104107114, LOC104107145, LOC104107169, LOC104107180, LOC104107201, LOC104107225, LOC104107227, LOC104107243, LOC104107296, LOC104107305, LOC104107325, LOC104107330, LOC104107331, LOC104107351, LOC104107416, LOC104107528,
LOC104107543, LOC104107587, LOC104107615, LOC104107625, LOC104107713, LOC104107718, LOC104107741, LOC104107802, LOC104107840, LOC104107853, LOC104107908, LOC104107910, LOC104107934, LOC104107938, LOC104107976, LOC104107980, LOC104108006, LOC104108007, LOC104108008, LOC104108027, LOC104108056, LOC104108074, LOC104108081, LOC104108084, LOC104108089,
LOC104108105, LOC104108196, LOC104108199, LOC104108201, LOC104108226, LOC104108262, LOC104108319, LOC104108351, LOC104108417, LOC104108456, LOC104108532, LOC104108546, LOC104108565, LOC104108643, LOC104108684, LOC104108727, LOC104108728, LOC104108743, LOC104108770, LOC104108774, LOC104108798, LOC104108809, LOC104108815, LOC104108818, LOC104108836,
LOC104108845, LOC104108918, LOC104108926, LOC104108930, LOC104108986, LOC104109072, LOC104109086, LOC104109101, LOC104109107, LOC104109128, LOC104109151, LOC104109164, LOC104109199, LOC104109233, LOC104109257, LOC104109258, LOC104109269, LOC104109298, LOC104109301, LOC104109331, LOC104109336, LOC104109364, LOC104109466, LOC104109541, LOC104109601,
LOC104109603, LOC104109788, LOC104109812, LOC104109815, LOC104109886, LOC104109920, LOC104109985, LOC104109996, LOC104110032, LOC104110051, LOC104110054, LOC104110084, LOC104110113, LOC104110114, LOC104110183, LOC104110188, LOC104110191, LOC104110212, LOC104110270, LOC104110362, LOC104110366, LOC104110382, LOC104110452, LOC104110464, LOC104110552,
LOC104110576, LOC104110586, LOC104110588, LOC104110633, LOC104110705, LOC104110761, LOC104110774, LOC104110801, LOC104110809, LOC104110860, LOC104110867, LOC104110871, LOC104110884, LOC104110893, LOC104110905, LOC104110920, LOC104110930, LOC104110933, LOC104110939, LOC104110941, LOC104110986, LOC104111044, LOC104111067, LOC104111080, LOC104111107,
LOC104111122, LOC104111142, LOC104111147, LOC104111152, LOC104111155, LOC104111170, LOC104111193, LOC104111233, LOC104111270, LOC104111303, LOC104111320, LOC104111342, LOC104111344, LOC104111347, LOC104111421, LOC104111462, LOC104111522, LOC104111560, LOC104111591, LOC104111669, LOC104111689, LOC104111700, LOC104111752, LOC104111755, LOC104111818,
LOC104111833, LOC104111855, LOC104111857, LOC104111940, LOC104111954, LOC104111962, LOC104112000, LOC104112012, LOC104112033, LOC104112046, LOC104112053, LOC104112111, LOC104112127, LOC104112128, LOC104112133, LOC104112162, LOC104112171, LOC104112218, LOC104112309, LOC104112326, LOC104112353, LOC104112404, LOC104112441, LOC104112489, LOC104112518,
LOC104112568, LOC104112595, LOC104112601, LOC104112605, LOC104112617, LOC104112619, LOC104112652, LOC104112759, LOC104112811, LOC104112822, LOC104112874, LOC104112888, LOC104112895, LOC104112991, LOC104113028, LOC104113069, LOC104113099, LOC104113121, LOC104113200, LOC104113203, LOC104113234, LOC104113282, LOC104113320, LOC104113346, LOC104113407,
LOC104113441, LOC104113498, LOC104113629, LOC104113634, LOC104113656, LOC104113880, LOC104113910, LOC104113914, LOC104113932, LOC104113941, LOC104113949, LOC104113952, LOC104113969, LOC104113988, LOC104114059, LOC104114100, LOC104114131, LOC104114133, LOC104114186, LOC104114192, LOC104114193, LOC104114213, LOC104114250, LOC104114317, LOC104114350,
LOC104114389, LOC104114438, LOC104114457, LOC104114476, LOC104114497, LOC104114498, LOC104114538, LOC104114582, LOC104114598, LOC104114617, LOC104114624, LOC104114661, LOC104114672, LOC104114675, LOC104114820, LOC104114917, LOC104114918, LOC104114934, LOC104114978, LOC104114999, LOC104115011, LOC104115021, LOC104115024, LOC104115044, LOC104115102,
LOC104115114, LOC104115133, LOC104115143, LOC104115157, LOC104115181, LOC104115182, LOC104115201, LOC104115206, LOC104115209, LOC104115273, LOC104115278, LOC104115373, LOC104115383, LOC104115404, LOC104115430, LOC104115472, LOC104115481, LOC104115506, LOC104115544, LOC104115576, LOC104115597, LOC104115623, LOC104115659, LOC104115669, LOC104115730,
LOC104115743, LOC104115768, LOC104115786, LOC104115821, LOC104115826, LOC104115829, LOC104115905, LOC104115910, LOC104115923, LOC104115932, LOC104115955, LOC104116028, LOC104116031, LOC104116051, LOC104116082, LOC104116087, LOC104116127, LOC104116190, LOC104116252, LOC104116312, LOC104116401, LOC104116402, LOC104116410, LOC104116432, LOC104116451,
LOC104116506, LOC104116585, LOC104116607, LOC104116633, LOC104116638, LOC104116681, LOC104116729, LOC104116740, LOC104116744, LOC104116756, LOC104116771, LOC104116772, LOC104116811, LOC104116852, LOC104116941, LOC104116957, LOC104116974, LOC104116992, LOC104117008, LOC104117009, LOC104117017, LOC104117068, LOC104117074, LOC104117085, LOC104117102,
LOC104117104, LOC104117176, LOC104117207, LOC104117221, LOC104117224, LOC104117234, LOC104117325, LOC104117398, LOC104117411, LOC104117412, LOC104117481, LOC104117518, LOC104117580, LOC104117601, LOC104117622, LOC104117625, LOC104117679, LOC104117707, LOC104117732, LOC104117734, LOC104117742, LOC104117755, LOC104117796, LOC104117824, LOC104117889,
LOC104117910, LOC104117918, LOC104117958, LOC104118124, LOC104118192, LOC104118239, LOC104118349, LOC104118352, LOC104118364, LOC104118381, LOC104118420, LOC104118435, LOC104118486, LOC104118512, LOC104118547, LOC104118551, LOC104118603, LOC104118611, LOC104118634, LOC104118648, LOC104118703, LOC104118732, LOC104118808, LOC104118824, LOC104118881,
LOC104118885, LOC104118888, LOC104118968, LOC104118970, LOC104119025, LOC104119038, LOC104119098, LOC104119108, LOC104119212, LOC104119306, LOC104119308, LOC104119324, LOC104119349, LOC104119441, LOC104119467, LOC104119564, LOC104119591, LOC104119596, LOC104119718, LOC104119751, LOC104119752, LOC104119757, LOC104119763, LOC104119776, LOC104119778,
LOC104119811, LOC104119815, LOC104119844, LOC104119851, LOC104119854, LOC104119892, LOC104119937, LOC104119961, LOC104119969, LOC104119987, LOC104120000, LOC104120056, LOC104120107, LOC104120135, LOC104120233, LOC104120283, LOC104120314, LOC104120324, LOC104120336, LOC104120346, LOC104120365, LOC104120416, LOC104120479, LOC104120486, LOC104120489,
LOC104120531, LOC104120534, LOC104120543, LOC104120628, LOC104120634, LOC104120673, LOC104120733, LOC104120742, LOC104120763, LOC104120775, LOC104120808, LOC104120865, LOC104120885, LOC104120898, LOC104120929, LOC104120934, LOC104120950, LOC104120959, LOC104121018, LOC104121022, LOC104121047, LOC104121090, LOC104121105, LOC104121125, LOC104121153,
LOC104121196, LOC104121225, LOC104121303, LOC104121316, LOC104121431, LOC104121441, LOC104121494, LOC104121515, LOC104121518, LOC104121529, LOC104121546, LOC104121554, LOC104121596, LOC104121599, LOC104121634, LOC104121657, LOC104121665, LOC104121708, psaI, rpl16, TRNAA-UGC, TRNAC-GCA, TRNAE-CUC, TRNAE-UUC, TRNAG-CCC,
TRNAG-UCC, TRNAH-GUG, TRNAK-CUU, TRNAK-UUU, TRNAL-UAA, TRNAN-GUU, TRNAQ-UUG, TRNAR-ACG, TRNAS-AGA, TRNAS-GCU, TRNAV-CAC

Regulon: LOC104117107 targets
